Organism: Pseudomonas fluvialis. Proteins placed by automatic annotation (unreviewed entries).

Sub-pathway: thiamine phosphate from 4-amino-2-methyl-5-diphosphomethylpyrimidine and 4-methyl-5-(2-phosphoethyl)-thiazole
Step 1 of 1: thiamine phosphate synthase (EC 2.5.1.3). Genes: thiE (HNP49_000264, A0A7X0ESL9)
  2-(2-carboxy-4-methylthiazol-5-yl)ethyl phosphate + 4-amino-2-methyl-5-(diphosphooxymethyl)pyrimidine + 2 H(+) = thiamine phosphate + CO2 + diphosphate [RHEA:47848]
  4-methyl-5-(2-phosphooxyethyl)-thiazole + 4-amino-2-methyl-5-(diphosphooxymethyl)pyrimidine + H(+) = thiamine phosphate + diphosphate [RHEA:22328]
  2-[(2R,5Z)-2-carboxy-4-methylthiazol-5(2H)-ylidene]ethyl phosphate + 4-amino-2-methyl-5-(diphosphooxymethyl)pyrimidine + 2 H(+) = thiamine phosphate + CO2 + diphosphate [RHEA:47844]

Sub-pathway: thiamine diphosphate from thiamine phosphate
Step 1 of 1: thiamine-phosphate kinase (EC 2.7.4.16). Genes: thiL (HNP49_000227, A0A7X0BNS5)
  thiamine phosphate + ATP = thiamine diphosphate + ADP [RHEA:15913]

Not placed at a step:
Member: tRNA uracil 4-sulfurtransferase (EC 2.8.1.4). Genes: thiI (HNP49_000436, A0A7X0BRN4)
  [ThiI sulfur-carrier protein]-S-sulfanyl-L-cysteine + a uridine in tRNA + 2 reduced [2Fe-2S]-[ferredoxin] + ATP + H(+) = [ThiI sulfur-carrier protein]-L-cysteine + a 4-thiouridine in tRNA + 2 oxidized [2Fe-2S]-[ferredoxin] + AMP + diphosphate [RHEA:24176]
  [ThiS sulfur-carrier protein]-C-terminal Gly-Gly-AMP + S-sulfanyl-L-cysteinyl-[cysteine desulfurase] + AH2 = [ThiS sulfur-carrier protein]-C-terminal-Gly-aminoethanethioate + L-cysteinyl-[cysteine desulfurase] + A + AMP + 2 H(+) [RHEA:43340]
Member: phosphomethylpyrimidine synthase (EC 4.1.99.17). Genes: thiC (HNP49_000325, A0A7X0ESS9)
  5-amino-1-(5-phospho-beta-D-ribosyl)imidazole + S-adenosyl-L-methionine = 4-amino-2-methyl-5-(phosphooxymethyl)pyrimidine + CO + 5'-deoxyadenosine + formate + L-methionine + 3 H(+) [RHEA:24840]
Member: thiazole synthase (EC 2.8.1.10). Genes: thiG (HNP49_000538, A0A7X0BQ63)
  [ThiS sulfur-carrier protein]-C-terminal-Gly-aminoethanethioate + 2-iminoacetate + 1-deoxy-D-xylulose 5-phosphate = [ThiS sulfur-carrier protein]-C-terminal Gly-Gly + 2-[(2R,5Z)-2-carboxy-4-methylthiazol-5(2H)-ylidene]ethyl phosphate + 2 H2O + H(+) [RHEA:26297]
Other members. Genes: HNP49_000263 (A0A7X0EQJ7), HNP49_002576 (A0A7X0EUQ5)

Pathway: thiamine diphosphate biosynthesis (cofactor biosynthesis) in Pseudomonas fluvialis.
